Isopentenyl diphosphate biosynthesis via DXP pathway in Flaviflexus salsibiostraticola

Class: Isoprenoid biosynthesis. Proteins placed by automatic annotation (unreviewed entries).

Sub-pathway: isopentenyl diphosphate from 1-deoxy-D-xylulose 5-phosphate
Step 1 of 6: 1-deoxy-D-xylulose-5-phosphate reductoisomerase (EC 1.1.1.267). Genes: dxr (EJO69_00165, A0A3Q8WS94)
  2-C-methyl-D-erythritol 4-phosphate + NADP(+) = 1-deoxy-D-xylulose 5-phosphate + NADPH + H(+) [RHEA:13717]
Step 2 of 6: 2-C-methyl-D-erythritol 4-phosphate cytidylyltransferase (EC 2.7.7.60). Genes: ispD (EJO69_09315, A0A3S8ZAI5)
  2-C-methyl-D-erythritol 4-phosphate + CTP + H(+) = 4-CDP-2-C-methyl-D-erythritol + diphosphate [RHEA:13429]
Step 4 of 6: 2-C-methyl-D-erythritol 2,4-cyclodiphosphate synthase (EC 4.6.1.12). Genes: ispF (EJO69_09320, A0A3Q8WW74)
  4-CDP-2-C-methyl-D-erythritol 2-phosphate = 2-C-methyl-D-erythritol 2,4-cyclic diphosphate + CMP [RHEA:23864]
Step 5 of 6: (E)-4-hydroxy-3-methylbut-2-enyl-diphosphate synthase (flavodoxin) (EC 1.17.7.3). Genes: ispG (EJO69_00180, A0A3Q8WVE3)
  (2E)-4-hydroxy-3-methylbut-2-enyl diphosphate + oxidized [flavodoxin] + H2O + 2 H(+) = 2-C-methyl-D-erythritol 2,4-cyclic diphosphate + reduced [flavodoxin] [RHEA:43604]
Step 6 of 6: 4-hydroxy-3-methylbut-2-enyl diphosphate reductase (EC 1.17.7.4). Genes: ispH (EJO69_10675, A0A3S8ZB68)
  dimethylallyl diphosphate + 2 oxidized [2Fe-2S]-[ferredoxin] + H2O = (2E)-4-hydroxy-3-methylbut-2-enyl diphosphate + 2 reduced [2Fe-2S]-[ferredoxin] + 2 H(+) [RHEA:24825]
  isopentenyl diphosphate + 2 oxidized [2Fe-2S]-[ferredoxin] + H2O = (2E)-4-hydroxy-3-methylbut-2-enyl diphosphate + 2 reduced [2Fe-2S]-[ferredoxin] + 2 H(+) [RHEA:24488]
